A KEGG organism pathway
Organism: Acinonyx jubatus (cheetah) (Eukaryotes > Animals > Mammals > Carnivora)
The steps and any description are KEGG's general ones. This genome's genes are matched to them by orthology.

[Interactions and regulation (reference wiring, genes placed by orthology)]
  PEX1 is linked to PEX6 (relation type not given).
  PEX6 is linked to PEX26 (relation type not given).
  PEX7 is linked to PEX5/PEX5L (relation type not given).
  PEX5/PEX5L is linked to PEX14 (relation type not given).
  PEX13 is linked to PEX14 (relation type not given).

[Genes]
  IDH2 (106965877): isocitrate dehydrogenase [NADP], mitochondrial isoform X1 [K00031; EC 1.1.1.42]
  IDH1 (106967093): isocitrate dehydrogenase [NADP] cytoplasmic [K00031; EC 1.1.1.42]
  XDH (106967886): xanthine dehydrogenase/oxidase isoform X1 [K00106; EC 1.17.1.4, 1.17.3.2]
  ACOX3 (106982705): peroxisomal acyl-coenzyme A oxidase 3 isoform X1 [K00232; EC 1.3.3.6]
  ACOX1 (106987755): peroxisomal acyl-coenzyme A oxidase 1 isoform X1 [K00232; EC 1.3.3.6]
  DDO (106968899): D-aspartate oxidase isoform X1 [K00272; EC 1.4.3.1]
  DAO (106978240): D-amino-acid oxidase isoform X1 [K00273; EC 1.4.3.3]
  PIPOX (106983269): peroxisomal sarcosine oxidase isoform X1 [K00306; EC 1.5.3.1, 1.5.3.7]
  PAOX (106987504): peroxisomal N(1)-acetyl-spermine/spermidine oxidase [K00308; EC 1.5.3.13]
  PHYH (106971027): phytanoyl-CoA dioxygenase, peroxisomal [K00477; EC 1.14.11.18]
  CRAT (106966300): carnitine O-acetyltransferase isoform X1 [K00624; EC 2.3.1.7]
  GNPAT (106981646): dihydroxyacetone phosphate acyltransferase isoform X1 [K00649; EC 2.3.1.42]
  106972069: acyl-coenzyme A amino acid N-acyltransferase 2 [K00659; EC 2.3.1.65, 3.1.2.27, 3.1.2.2]
  106972070: bile acid-CoA:amino acid N-acyltransferase-like [K00659; EC 2.3.1.65, 3.1.2.27, 3.1.2.2]
  AGPS (106988755): alkyldihydroxyacetonephosphate synthase, peroxisomal [K00803; EC 2.5.1.26]
  AGXT (106984612): alanine--glyoxylate aminotransferase [K00830; EC 2.6.1.44, 2.6.1.45, 2.6.1.51]
  MVK (106979656): LOW QUALITY PROTEIN: mevalonate kinase [K00869; EC 2.7.1.36]
  MLYCD (106985619): malonyl-CoA decarboxylase, mitochondrial [K01578; EC 4.1.1.9]
  HMGCLL1 (106973083): 3-hydroxymethyl-3-methylglutaryl-CoA lyase, cytoplasmic isoform X1 [K01640; EC 4.1.3.4]
  HMGCL (106977639): hydroxymethylglutaryl-CoA lyase, mitochondrial [K01640; EC 4.1.3.4]
  AMACR (106977465): alpha-methylacyl-CoA racemase [K01796; EC 5.1.99.4]
  ACSL6 (106970715): long-chain-fatty-acid--CoA ligase 6 isoform X5 [K01897; EC 6.2.1.3]
  ACSL4 (106973154): long-chain-fatty-acid--CoA ligase 4 isoform X1 [K01897; EC 6.2.1.3]
  ACSL3 (106975910): fatty acid CoA ligase Acsl3 [K01897; EC 6.2.1.3]
  ACSL1 (106979331): long-chain-fatty-acid--CoA ligase 1 isoform X1 [K01897; EC 6.2.1.3]
  ACSL5 (106984757): long-chain-fatty-acid--CoA ligase 5 isoform X1 [K01897; EC 6.2.1.3]
  NUDT13 (106970967): NAD(P)H pyrophosphatase NUDT13, mitochondrial isoform X1 [K03426; EC 3.6.1.22]
  NUDT12 (106982288): NAD-capped RNA hydrolase NUDT12 [K03426; EC 3.6.1.22]
  CAT (106976931): catalase [K03781; EC 1.11.1.6]
  SOD2 (106965977): superoxide dismutase [Mn], mitochondrial [K04564; EC 1.15.1.1]
  SOD1 (113594397): superoxide dismutase [Cu-Zn] [K04565; EC 1.15.1.1]
  ABCD1 (113597399): ATP-binding cassette sub-family D member 1 [K05675; EC 7.6.2.4]
  ABCD2 (106986866): ATP-binding cassette sub-family D member 2 [K05676; EC 7.6.2.4]
  ABCD3 (106968121): ATP-binding cassette sub-family D member 3 isoform X3 [K05677; EC 7.6.2.4]
  ABCD4 (106974428): lysosomal cobalamin transporter ABCD4 isoform X1 [K05678; EC 7.6.2.8]
  CROT (106987584): peroxisomal carnitine O-octanoyltransferase [K05940; EC 2.3.1.137]
  PEX2 (106968376): peroxisome biogenesis factor 2 isoform X2 [K06664; EC 2.3.2.27, 2.3.2.36]
  ACAA1 (106966644): 3-ketoacyl-CoA thiolase, peroxisomal [K07513; EC 2.3.1.16]
  EHHADH (106967987): peroxisomal bifunctional enzyme [K07514; EC 4.2.1.17, 1.1.1.35, 5.3.3.8]
  PECR (106970121): peroxisomal trans-2-enoyl-CoA reductase [K07753; EC 1.3.1.38]
  EPHX2 (106973110): bifunctional epoxide hydrolase 2 [K08726; EC 3.3.2.10, 3.1.3.76]
  SLC27A2 (106967259): long-chain fatty acid transport protein 2 [K08746; EC 6.2.1.-, 6.2.1.3]
  SCP2 (106987886): sterol carrier protein 2 [K08764; EC 2.3.1.176]
  ACOX2 (106968832): peroxisomal acyl-coenzyme A oxidase 2 [K10214; EC 1.17.99.3]
  106979461: dehydrogenase/reductase SDR family member 4 [K11147; EC 1.1.-.-]
  PRDX5 (106981702): peroxiredoxin-5, mitochondrial [K11187; EC 1.11.1.24]
  HAO1 (106976435): 2-Hydroxyacid oxidase 1 [K11517; EC 1.1.3.15]
  HAO2 (106978495): 2-Hydroxyacid oxidase 2 isoform X3 [K11517; EC 1.1.3.15]
  ACOT8 (106968968): acyl-coenzyme A thioesterase 8 isoform X3 [K11992; EC 3.1.2.27]
  HACL1 (106971590): 2-hydroxyacyl-CoA lyase 1 isoform X1 [K12261; EC 4.1.2.63]
  HSD17B4 (106975089): peroxisomal multifunctional enzyme type 2 isoform X1 [K12405; EC 1.1.1.-, 4.2.1.107, 4.2.1.119]
  ECH1 (106988306): delta(3,5)-Delta(2,4)-dienoyl-CoA isomerase, mitochondrial [K12663; EC 5.3.3.21]
  DECR2 (106977360): peroxisomal 2,4-dienoyl-CoA reductase [(3E)-enoyl-CoA-producing] isoform X1 [K13237; EC 1.3.1.124]
  ECI2 (106976169): enoyl-CoA delta isomerase 2 isoform X1 [K13239; EC 5.3.3.8]
  NOS2 (106984382): nitric oxide synthase, inducible isoform X1 [K13241; EC 1.14.13.39]
  PMVK (106988381): phosphomevalonate kinase [K13273; EC 2.7.4.2]
  PRDX1 (106970246): peroxiredoxin-1 [K13279; EC 1.11.1.24]
  GSTK1 (106980762): glutathione S-transferase kappa 1 [K13299; EC 2.5.1.18]
  PEX16 (106978072): peroxin-16 [K13335]
  PEX3 (106965779): peroxisomal biogenesis factor 3 [K13336]
  PEX19 (106978520): peroxin-19 [K13337]
  PEX1 (106969948): peroxisomal ATPase PEX1 isoform X1 [K13338; EC 3.6.4.-]
  PEX6 (106973966): peroxisome biogenesis factor 6 [K13339; EC 3.6.4.-]
  PEX26 (106968458): peroxin-26 [K13340]
  PEX7 (106983674): peroxin-7 [K13341]
  PEX5 (106965330): peroxisomal biogenesis factor 5 isoform X1 [K13342]
  PEX5L (106973891): PEX5-related protein isoform X1 [K13342]
  PEX14 (106984919): peroxisomal membrane protein PEX14 isoform X2 [K13343]
  PEX13 (106973447): peroxin-13 [K13344]
  PEX12 (106980446): peroxisome assembly protein 12 [K13345]
  PEX10 (106984645): peroxisome biogenesis factor 10 [K13346; EC 2.3.2.27]
  PXMP2 (106985908): peroxisomal membrane protein 2 [K13347]
  MPV17L (106970563): Mpv17-like protein [K13349]
  PXMP4 (113602519): peroxisomal membrane protein 4 [K13350]
  PEX11A (106965871): peroxin-11A [K13351]
  PEX11B (106986063): peroxin-11B [K13352]
  PEX11G (106970824): peroxin-11C [K13353]
  SLC25A17 (106979936): solute carrier family 25 (peroxisomal adenine nucleotide transporter), member 17 [K13354]
  NUDT19 (106975741): acyl-coenzyme A diphosphatase NUDT19 isoform X1 [K13355; EC 3.6.1.77]
  FAR1 (106971852): fatty acyl-CoA reductase 1 isoform X1 [K13356; EC 1.2.1.84]
  FAR2 (106977440): fatty acyl-CoA reductase 2 [K13356; EC 1.2.1.84]
  NUDT7 (106984351): peroxisomal coenzyme A diphosphatase NUDT7 [K17879; EC 3.6.1.77]

This pathway is Peroxisome - Acinonyx jubatus (cheetah).
KEGG pathway aju04146
Class: Cellular Processes > Transport and catabolism
